Polypeptide chain elongation in Pukyongiella litopenaei

Class: Protein biosynthesis. Proteins placed by automatic annotation (unreviewed entries).

Other members. Genes: efp (C6Y53_02445, A0A2S0MLA6)
